L-histidine biosynthesis in Chryseobacterium taiwanense

Class: Amino-acid biosynthesis. Proteins placed by automatic annotation (unreviewed entries).

Sub-pathway: L-histidine from 5-phospho-alpha-D-ribose 1-diphosphate
Step 1 of 9: ATP phosphoribosyltransferase (EC 2.4.2.17). Genes: hisG (RM51_10040, A0A0B4D2Y3)
  1-(5-phospho-beta-D-ribosyl)-ATP + diphosphate = 5-phospho-alpha-D-ribose 1-diphosphate + ATP [RHEA:18473]
Step 3 of 9: phosphoribosyl-AMP cyclohydrolase (EC 3.5.4.19); phosphoribosyl-ATP diphosphatase (EC 3.6.1.31). Genes: hisI (RM51_10005, A0A0B4DF02)
  1-(5-phospho-beta-D-ribosyl)-5'-AMP + H2O = 1-(5-phospho-beta-D-ribosyl)-5-[(5-phospho-beta-D-ribosylamino)methylideneamino]imidazole-4-carboxamide [RHEA:20049]
  1-(5-phospho-beta-D-ribosyl)-ATP + H2O = 1-(5-phospho-beta-D-ribosyl)-5'-AMP + diphosphate + H(+) [RHEA:22828]
Step 4 of 9: 1-(5-phosphoribosyl)-5-[(5-phosphoribosylamino)methylideneamino]imidazole-4-carboxamide isomerase (EC 5.3.1.16). Genes: hisA (RM51_10015, A0A0B4D2X8)
  1-(5-phospho-beta-D-ribosyl)-5-[(5-phospho-beta-D-ribosylamino)methylideneamino]imidazole-4-carboxamide = 5-[(5-phospho-1-deoxy-D-ribulos-1-ylimino)methylamino]-1-(5-phospho-beta-D-ribosyl)imidazole-4-carboxamide [RHEA:15469]
Step 5 of 9: imidazole glycerol-phosphate synthase (EC 4.3.2.10). Genes: hisF (RM51_10010, A0A0B4D8F8)
  5-[(5-phospho-1-deoxy-D-ribulos-1-ylimino)methylamino]-1-(5-phospho-beta-D-ribosyl)imidazole-4-carboxamide + L-glutamine = D-erythro-1-(imidazol-4-yl)glycerol 3-phosphate + 5-amino-1-(5-phospho-beta-D-ribosyl)imidazole-4-carboxamide + L-glutamate + H(+) [RHEA:24793]
Step 5 of 9: imidazole glycerol-phosphate synthase (EC 4.3.2.10); glutaminase (EC 3.5.1.2). Genes: hisH (RM51_10020, A0A0B4E8K8)
  5-[(5-phospho-1-deoxy-D-ribulos-1-ylimino)methylamino]-1-(5-phospho-beta-D-ribosyl)imidazole-4-carboxamide + L-glutamine = D-erythro-1-(imidazol-4-yl)glycerol 3-phosphate + 5-amino-1-(5-phospho-beta-D-ribosyl)imidazole-4-carboxamide + L-glutamate + H(+) [RHEA:24793]
  L-glutamine + H2O = L-glutamate + NH4(+) [RHEA:15889]
Step 6 of 9: imidazoleglycerol-phosphate dehydratase (EC 4.2.1.19); histidinol-phosphatase (EC 3.1.3.15). Genes: hisB (RM51_10025, A0A0B4CNY5)
  D-erythro-1-(imidazol-4-yl)glycerol 3-phosphate = 3-(imidazol-4-yl)-2-oxopropyl phosphate + H2O [RHEA:11040]
  L-histidinol phosphate + H2O = L-histidinol + phosphate [RHEA:14465]
Step 7 of 9: histidinol-phosphate transaminase (EC 2.6.1.9). Genes: hisC (RM51_10030, A0A0B4DF09)
  L-histidinol phosphate + 2-oxoglutarate = 3-(imidazol-4-yl)-2-oxopropyl phosphate + L-glutamate [RHEA:23744]
Step 9 of 9: histidinol dehydrogenase (EC 1.1.1.23). Genes: hisD (RM51_10035, A0A0B4D8G3)
  L-histidinol + 2 NAD(+) + H2O = L-histidine + 2 NADH + 3 H(+) [RHEA:20641]
